Ubiquinone biosynthesis in Variibacter gotjawalensis GJW-30

Genome GCF_002355335.1 (Alphaproteobacteria); 5 of 9 orthologous groups present.

- UbiC, Chorismate lyase (COG3161; EC 4.1.3.40): GJW30_RS12330 (WP_130364436.1, 202 aa)
  chorismate = 4-hydroxybenzoate + pyruvate
- UbiA, 4-hydroxybenzoate polyprenyltransferase (COG0382; EC 2.5.1.39): GJW30_RS01930 (WP_096350979.1, 311 aa)
  an all-trans-polyprenyl diphosphate + 4-hydroxybenzoate = a 4-hydroxy-3-(all-trans-polyprenyl)benzoate + diphosphate
- UbiH, 2-polyprenyl-6-methoxyphenol hydroxylase (COG0654; EC 1.14.13.240): GJW30_RS02245 (WP_096351110.1, 392 aa), GJW30_RS03225 (WP_096351573.1, 406 aa), GJW30_RS04280 (WP_096352072.1, 415 aa), GJW30_RS13100 (WP_096356015.1, 487 aa), GJW30_RS13365 (WP_130364474.1, 396 aa), GJW30_RS15865 (WP_096358863.1, 388 aa), GJW30_RS16555 (WP_096357276.1, 404 aa), GJW30_RS18410 (WP_096357872.1, 536 aa)
  a 2-(all-trans-polyprenyl)phenol + NADPH + O2 + H(+) = a 3-(all-trans-polyprenyl)benzene-1,2-diol + NADP(+) + H2O
- AarF, Probable protein kinase of UbiI (COG0661): GJW30_RS12580 (WP_096355821.1, 458 aa), GJW30_RS21435 (WP_096358990.1, 512 aa)
- UbiG, 2-polyprenyl-6-hydroxyphenol methylase (COG2227; EC 2.1.1.222): GJW30_RS00415 (WP_096350398.1, 265 aa), GJW30_RS02010 (WP_096358603.1, 244 aa), GJW30_RS15135 (WP_096356737.1, 304 aa), GJW30_RS20145 (WP_245408573.1, 224 aa)
  a 3-(all-trans-polyprenyl)benzene-1,2-diol + S-adenosyl-L-methionine = a 2-methoxy-6-(all-trans-polyprenyl)phenol + S-adenosyl-L-homocysteine + H(+)
Not found in this genome: UbiD (COG0043), UbiX (COG0163), COQ7 (COG2941), COQ4 (COG5031)
